Organism: Arenimonas caeni. Proteins placed by automatic annotation (unreviewed entries).

Sub-pathway: pyridoxal 5'-phosphate from pyridoxine 5'-phosphate
Step 1 of 1: pyridoxal 5'-phosphate synthase (EC 1.4.3.5). Genes: pdxH (C6N40_01535, A0A2P6MCX9)
  pyridoxine 5'-phosphate + O2 = pyridoxal 5'-phosphate + H2O2 [RHEA:15149]
  pyridoxamine 5'-phosphate + O2 + H2O = pyridoxal 5'-phosphate + H2O2 + NH4(+) [RHEA:15817]

Pathway: pyridoxal 5'-phosphate salvage (cofactor metabolism) in Arenimonas caeni.
